A KEGG organism pathway
Organism: Trachymyrmex cornetzi (Eukaryotes > Animals > Insects > Hymenoptera)
Projected from a reference pathway through KEGG orthologs, so not all of it need apply to this organism.
Only part of this genome's gene assignments is listed here.

[Reaction sequence 1]
1) L-Glutamate => 4-Aminobutanoate. L-Glutamate <=> 4-Aminobutanoate + CO2 (R00261, EC 4.1.1.15). Catalysed by glutamate decarboxylase: Gad1 (108759414).
2) 4-Aminobutanoate <=> Succinate semialdehyde. 4-Aminobutanoate + 2-Oxoglutarate <=> Succinate semialdehyde + L-Glutamate (R01648, EC 2.6.1.19). Catalysed by 4-aminobutyrate aminotransferase / (S)-3-amino-2-methylpropionate transaminase: Gabat (108759871).
3) Succinate semialdehyde => Succinate. Succinate semialdehyde + NAD+ + H2O <=> Succinate + NADH + H+ (R00713, EC 1.2.1.24). Catalysed by succinate-semialdehyde dehydrogenase: Ssadh (108768155).

[Further reactions]
  L-Glutamate <=> Ammonia + 2-Oxoglutarate. L-Glutamate + NAD+ + H2O <=> 2-Oxoglutarate + Ammonia + NADH + H+ (R00243, EC 1.4.1.3). Catalysed by glutamate dehydrogenase (NAD(P)+): 108764407.
  L-Glutamine + 2-Oxoglutarate => L-Glutamate. 2 L-Glutamate + NAD+ <=> L-Glutamine + 2-Oxoglutarate + NADH + H+ (R00093, EC 1.4.1.14). Catalysed by glutamate synthase (NADH): 108766122.
  L-Glutamate <=> Ammonia + 2-Oxoglutarate. L-Glutamate + NADP+ + H2O <=> 2-Oxoglutarate + Ammonia + NADPH + H+ (R00248, EC 1.4.1.3). Catalysed by glutamate dehydrogenase (NAD(P)+): 108764407.
  L-Glutamate => L-Glutamine. ATP + L-Glutamate + Ammonia <=> ADP + Orthophosphate + L-Glutamine (R00253, EC 6.3.1.2). Catalysed by glutamine synthetase: Gs2 (108762960).
  L-Glutamine => Ammonia + L-Glutamate. L-Glutamine + H2O <=> L-Glutamate + Ammonia (R00256, EC 3.5.1.2, 6.3.5.5). Catalysed by glutaminase: GLS (108764955); carbamoyl-phosphate synthase / aspartate carbamoyltransferase / dihydroorotase: rudimentary (108762226).
  L-Glutamine => Carbamoyl phosphate. 2 ATP + L-Glutamine + HCO3- + H2O <=> 2 ADP + Orthophosphate + L-Glutamate + Carbamoyl phosphate (R00575, EC 6.3.5.5). Catalysed by carbamoyl-phosphate synthase / aspartate carbamoyltransferase / dihydroorotase: rudimentary.
  2-Oxoglutaramate => 2-Oxoglutarate. 2-Oxoglutaramate + H2O <=> 2-Oxoglutarate + Ammonia (R00269, EC 3.5.1.3). Catalysed by omega-amidase: 108769530.
  L-Glutamine => D-Glucosamine 6-phosphate. L-Glutamine + D-Fructose 6-phosphate <=> L-Glutamate + D-Glucosamine 6-phosphate (R00768, EC 2.6.1.16). Catalysed by glutamine---fructose-6-phosphate transaminase (isomerizing): Gfat2 (108769706).
  L-Glutamine => 5-Phosphoribosylamine. 5-Phosphoribosylamine + Diphosphate + L-Glutamate <=> L-Glutamine + 5-Phospho-alpha-D-ribose 1-diphosphate + H2O (R01072, EC 2.4.2.14). Catalysed by amidophosphoribosyltransferase: 108765552.
  2-Oxosuccinamate => Oxaloacetate. 2-Oxosuccinamate + H2O <=> Oxaloacetate + Ammonia (R00348, EC 3.5.1.3). Catalysed by omega-amidase: 108769530.
  L-Aspartate <=> Oxaloacetate. L-Aspartate + 2-Oxoglutarate <=> Oxaloacetate + L-Glutamate (R00355, EC 2.6.1.1). Catalysed by aspartate aminotransferase, mitochondrial: Got2 (108763593).
  D-Aspartate => Oxaloacetate. D-Aspartate + H2O + Oxygen <=> Oxaloacetate + Ammonia + Hydrogen peroxide (R00359, EC 1.4.3.1). Catalysed by D-aspartate oxidase: Daao1 (108758779).
  L-Aspartate <=> L-Asparagine. ATP + L-Aspartate + L-Glutamine + H2O <=> AMP + Diphosphate + L-Asparagine + L-Glutamate (R00578, EC 6.3.5.4). Catalysed by asparagine synthase (glutamine-hydrolysing): AsnS (108767827).
  L-Aspartate => N6-(1,2-Dicarboxyethyl)-AMP. GTP + IMP + L-Aspartate <=> GDP + Orthophosphate + N6-(1,2-Dicarboxyethyl)-AMP (R01135, EC 6.3.4.4). Catalysed by adenylosuccinate synthase: Adss (108765428).
  N6-(1,2-Dicarboxyethyl)-AMP => Fumarate. N6-(1,2-Dicarboxyethyl)-AMP <=> Fumarate + AMP (R01083, EC 4.3.2.2). Catalysed by adenylosuccinate lyase: Adsl (108768584).
  L-Aspartate => N-Carbamoyl-L-aspartate. Carbamoyl phosphate + L-Aspartate <=> Orthophosphate + N-Carbamoyl-L-aspartate (R01397, EC 2.1.3.2). Catalysed by carbamoyl-phosphate synthase / aspartate carbamoyltransferase / dihydroorotase: rudimentary.

This pathway is Alanine, aspartate and glutamate metabolism - Trachymyrmex cornetzi.
KEGG pathway tcz00250
Class: Metabolism > Amino acid metabolism

[Modules complete in this genome]
  GABA (gamma-Aminobutyrate) shunt (M00027)
